Archaeosine-tRNA biosynthesis in Haloarchaeobius iranensis

Class: tRNA modification. Proteins placed by automatic annotation (unreviewed entries).

Member: tRNA-guanine(15) transglycosylase (EC 2.4.2.48). Genes: tgtA (SAMN05192554_13119, A0A1H0AXX5)
  guanosine(15) in tRNA + 7-cyano-7-carbaguanine = 7-cyano-7-carbaguanosine(15) in tRNA + guanine [RHEA:43164]
Other members. Genes: SAMN05192554_13120 (A0A1H0AY30)
